Protein ubiquitination in Onchocerca volvulus

Class: Protein modification. Proteins placed by automatic annotation (unreviewed entries).

Other members. Genes: WBGene00246354 (A0A158N8S4), WBGene00238129 (A0A2K6VPV3), WBGene00245397 (A0A2K6WHR8)
